Haecon_GEMv09 (haecon-GEM): Transport reactions (part 3 of 16)
Organism: Haemonchus contortus
3898 reactions and 266 genes.

411. MAR06269
   prostaglandin E3 [cytosol] <-> prostaglandin E3 [extracellular]

412. Transport of Prostaglandin J2, Diffusion (MAR10135)
   prostaglandin J2 [cytosol] <-> prostaglandin J2 [extracellular]

413. MAR06260
   prostaglandin A2 [cytosol] <-> prostaglandin A2 [extracellular]

414. MAR08721
   retinoate [cytosol] <-> retinoate [extracellular]

415. MAR08722
   retinoate [cytosol] -> retinoate [endoplasmic reticulum]

416. Retinoate Transport, Nuclear (MAR01686), EC 1.5.1.12
   retinoate [cytosol] <-> retinoate [nucleus]

417. Propionate Transport, Diffusion (MAR01641)
   propanoate [cytosol] -> propanoate [mitochondria]

418. Propionate Transport by Smct1 (MAR09900)
   Na+ [extracellular] + propanoate [extracellular] <-> Na+ [cytosol] + propanoate [cytosol]
   Genes: V3C99_009171

419. Propionate Transport, Diffusion (MAR01640)
   propanoate [extracellular] -> propanoate [cytosol]

420. MAR04926
   H+ [cytosol] + pyruvate [cytosol] -> H+ [mitochondria] + pyruvate [mitochondria]
   Genes: V3C99_002491 and V3C99_006396

421. MAR05426
   acetoacetate [cytosol] + pyruvate [mitochondria] <-> acetoacetate [mitochondria] + pyruvate [cytosol]

422. MAR04930
   H+ [cytosol] + pyruvate [cytosol] <-> H+ [peroxisome] + pyruvate [peroxisome]
   Genes: V3C99_014962

423. Pyruvate Transport by Smct1 (MAR09902)
   Na+ [extracellular] + pyruvate [extracellular] <-> Na+ [cytosol] + pyruvate [cytosol]
   Genes: V3C99_009171

424. MAR06529
   chloride [extracellular] + 2 formate [cytosol] -> chloride [cytosol] + 2 formate [extracellular]
   Genes: V3C99_016608

425. MAR08670
   2 chloride [extracellular] + formate [cytosol] -> 2 chloride [cytosol] + formate [extracellular]
   Genes: V3C99_009264 or V3C99_010285

426. MAR04944
   formate [cytosol] <-> formate [mitochondria]
   Genes: V3C99_018879 or V3C99_018880

427. MAR08871
   formate [cytosol] <-> formate [nucleus]

428. MAR04942
   formate [cytosol] <-> formate [endoplasmic reticulum]
   Genes: V3C99_018879 or V3C99_018880

429. MAR09679
   acetate [peroxisome] <-> acetate [cytosol]

430. Acetate Mitochondrial Transport via Proton Symport (MAR00061), EC 2.1.1.4
   acetate [cytosol] + H+ [cytosol] <-> acetate [mitochondria] + H+ [mitochondria]

431. Free Diffusion (MAR02225)
   HCO3- [cytosol] <-> HCO3- [mitochondria]

432. MAR08879
   glycocholate [extracellular] + HCO3- [cytosol] -> glycocholate [cytosol] + HCO3- [extracellular]
   Genes: V3C99_014582

433. Bile Acid Intracellular Transport (MAR01354), EC 2.4.1.88
   glycocholate [extracellular] <-> glycocholate [cytosol]

434. Bile Acid Intracellular Transport (MAR01368)
   glycocholate [peroxisome] <-> glycocholate [cytosol]

435. MAR01852
   glycocholate [cytosol] + lepidimoide [cytosol] <-> glycocholate [extracellular] + lepidimoide [extracellular]
   Genes: V3C99_000669

436. MAR01859
   glycochenodeoxycholate [cytosol] + lepidimoide [cytosol] <-> glycochenodeoxycholate [extracellular] + lepidimoide [extracellular]

437. Bile Acid Intracellular Transport (MAR00219), EC 1.14.19.1
   glycochenodeoxycholate [extracellular] <-> glycochenodeoxycholate [cytosol]

438. Bile Acid Intracellular Transport (MAR00220), EC 1.14.19.1
   glycochenodeoxycholate [peroxisome] <-> glycochenodeoxycholate [cytosol]

439. MAR04862
   Pi [mitochondria] + succinate [cytosol] -> Pi [cytosol] + succinate [mitochondria]
   Genes: V3C99_001395

440. MAR06987
   succinate [cytosol] <-> succinate [peroxisome]

441. Indoxyl Sulfate Transport into the Kidney via Oat1 (Slc22A6) (MAR10464)
   AKG [cytosol] + Indoxyl Sulfate [extracellular] -> AKG [extracellular] + Indoxyl Sulfate [cytosol]
   Genes: V3C99_016859

442. Transport of 2-Hydroxy-Glutarate, Extracellular, Antiport (MAR11731)
   AKG [extracellular] + 2-Hydroxy-Glutarate [cytosol] <-> AKG [cytosol] + 2-Hydroxy-Glutarate [extracellular]
   Genes: V3C99_016859

443. Transport of Glutarate, Extracellular, Antiport (MAR11734)
   AKG [extracellular] + Glutarate [cytosol] <-> AKG [cytosol] + Glutarate [extracellular]
   Genes: V3C99_016859

444. Transport by Oat1/Oat3 into Extracellular Space (MAR11811)
   AKG [cytosol] + 5-hydroxytryptophol [extracellular] <-> 5-hydroxytryptophol [cytosol] + AKG [extracellular]
   Genes: V3C99_016859

445. MAR05992
   AKG [extracellular] + 3 Na+ [extracellular] -> AKG [cytosol] + 3 Na+ [cytosol]
   Genes: V3C99_002346 or V3C99_002695 or V3C99_010057

446. MAR04738
   2-aminoadipate 6-semialdehyde [cytosol] + L-2-aminoadipate [mitochondria] <-> 2-aminoadipate 6-semialdehyde [mitochondria] + L-2-aminoadipate [cytosol]

447. Transport of L-2-Aminoadipate (MAR09832)
   L-2-aminoadipate [extracellular] <-> L-2-aminoadipate [cytosol]

448. MAR07951
   dehydroepiandrosterone sulfate [cytosol] <-> dehydroepiandrosterone sulfate [endoplasmic reticulum]

449. Dhea Transport by ABCa11 (MAR09877)
   ATP [cytosol] + dehydroepiandrosterone sulfate [cytosol] + H2O [cytosol] -> ADP [cytosol] + dehydroepiandrosterone sulfate [extracellular] + H+ [cytosol] + Pi [cytosol]
   Genes: V3C99_019165

450. MAR06249
   dehydroepiandrosterone sulfate [extracellular] -> dehydroepiandrosterone sulfate [cytosol]
   Genes: V3C99_019165

451. MAR08847
   dehydroepiandrosterone sulfate [extracellular] + HCO3- [cytosol] -> dehydroepiandrosterone sulfate [cytosol] + HCO3- [extracellular]
   Genes: V3C99_014582

452. MAR04977
   acetoacetate [cytosol] + H+ [cytosol] -> acetoacetate [mitochondria] + H+ [mitochondria]
   Genes: V3C99_014962

453. Acetoacetate Intracellular Transport Unknown Mechanism (MAR00056), EC 2.3.1.16
   acetoacetate [cytosol] <-> acetoacetate [peroxisome]

454. MAR05016
   (R)-3-hydroxybutanoate [cytosol] + H+ [cytosol] -> (R)-3-hydroxybutanoate [mitochondria] + H+ [mitochondria]
   Genes: V3C99_014962

455. MAR05015
   (R)-3-hydroxybutanoate [mitochondria] + H+ [inner mitochondria] -> (R)-3-hydroxybutanoate [cytosol] + H+ [mitochondria]

456. MAR08075
   2-hydroxybutyrate [extracellular] + H+ [extracellular] -> 2-hydroxybutyrate [cytosol] + H+ [cytosol]
   Genes: V3C99_014962

457. MAR07685
   hydroxide [extracellular] + THF [cytosol] <-> hydroxide [cytosol] + THF [extracellular]
   Genes: V3C99_018879 or V3C99_018880

458. MAR07686
   hydroxide [cytosol] + thiamin-P [extracellular] <-> hydroxide [extracellular] + thiamin-P [cytosol]
   Genes: V3C99_018879 or V3C99_018880

459. MAR07687
   3 hydroxide [extracellular] + thiamin-PPP [cytosol] -> 3 hydroxide [cytosol] + thiamin-PPP [extracellular]
   Genes: V3C99_018879 or V3C99_018880

460. Hydroxyprogesterone Transport, Antiport (MAR11647)
   20alpha-hydroxy-4-pregnen-3-one [extracellular] + hydroxide [cytosol] <-> 20alpha-hydroxy-4-pregnen-3-one [cytosol] + hydroxide [extracellular]
   Genes: V3C99_018879 or V3C99_018880

461. MAR07977
   20alpha-hydroxy-4-pregnen-3-one [cytosol] <-> 20alpha-hydroxy-4-pregnen-3-one [extracellular]

462. Hydroxyprogesterone Transport, Active (MAR11573)
   20alpha-hydroxy-4-pregnen-3-one [extracellular] + ATP [cytosol] + H2O [cytosol] + Na+ [extracellular] -> 20alpha-hydroxy-4-pregnen-3-one [cytosol] + ADP [cytosol] + H+ [cytosol] + Na+ [cytosol] + Pi [cytosol]

463. Transport of Trans-4-Coumarate, Extracellular (MAR11756)
   4-coumarate [cytosol] + hydroxide [extracellular] <-> hydroxide [cytosol] + 4-coumarate [extracellular]
   Genes: V3C99_011097 or V3C99_016859

464. Transport by Rfc into Extracellular Space (MAR11805)
   hydroxide [cytosol] + 5,10-methylene-THF [extracellular] <-> 5,10-methylene-THF [cytosol] + hydroxide [extracellular]
   Genes: V3C99_018879 or V3C99_018880

465. MAR03950
   5,10-methylene-THF [cytosol] <-> 5,10-methylene-THF [mitochondria]

466. Transport by ABCa11 into Extracellular Space (MAR11809)
   5,10-methylene-THF [cytosol] + ATP [cytosol] + H2O [cytosol] -> ADP [cytosol] + H+ [cytosol] + Pi [cytosol] + 5,10-methylene-THF [extracellular]
   Genes: V3C99_002790 or V3C99_006669 or V3C99_008223 or V3C99_008229 or V3C99_008672 or V3C99_008675 or V3C99_010198 or V3C99_017265 or V3C99_019165

467. Transport by Pcet into Extracellular Space (MAR11787)
   H+ [extracellular] + 5,10-methylene-THF [extracellular] -> 5,10-methylene-THF [cytosol] + H+ [cytosol]
   Genes: V3C99_008181

468. Thiamine Monophosphate Transport in via Anion Antiport (MAR01782)
   H2O [cytosol] + thiamin-P [extracellular] <-> H2O [extracellular] + thiamin-P [cytosol]
   Genes: V3C99_018879 or V3C99_018880

469. Thiamine Monophosphate Transport, Mitochondrial (MAR01788)
   H2O [mitochondria] + thiamin-P [cytosol] <-> H2O [cytosol] + thiamin-P [mitochondria]
   Evidence: PMID 12014993, 9755848

470. Antiport of thiamine-diphosphate and thiamine-phosphate (MAR20181)
   thiamin-P [cytosol] + thiamin-PP [mitochondria] <-> thiamin-P [mitochondria] + thiamin-PP [cytosol]
   Genes: V3C99_009828

471. Antiport of thiamine-phosphate and dATP (MAR20182)
   dATP [cytosol] + thiamin-P [mitochondria] <-> dATP [mitochondria] + thiamin-P [cytosol]
   Genes: V3C99_009828

472. Antiport of thiamine-diphosphate and dATP (MAR20183)
   dATP [cytosol] + thiamin-PP [mitochondria] <-> dATP [mitochondria] + thiamin-PP [cytosol]
   Genes: V3C99_009828

473. MAR04205
   thiamin-PP [cytosol] + H+ [inner mitochondria] -> H+ [mitochondria] + thiamin-PP [mitochondria]

474. Thiamine Diphosphate Transport in via Anion Antiport, Mitochondria (MAR01789)
   2 H2O [mitochondria] + thiamin-PP [cytosol] -> 2 H2O [cytosol] + thiamin-PP [mitochondria]
   Evidence: PMID 12014993

475. Thiamine Monophosphate Transport (Passive - Red Blood Cell) (MAR11319)
   thiamin-P [extracellular] <-> thiamin-P [cytosol]

476. Tetrahydrofolate Transport via Anion Antiport (MAR01780)
   H2O [cytosol] + THF [extracellular] <-> H2O [extracellular] + THF [cytosol]
   Genes: V3C99_018879 or V3C99_018880

477. MAR03952
   THF [cytosol] <-> THF [mitochondria]

478. MAR08134
   THF [cytosol] <-> THF [lysosome]

479. MAR06526
   2 chloride [extracellular] + Na+ [extracellular] + NH4+ [extracellular] -> 2 chloride [cytosol] + Na+ [cytosol] + NH4+ [cytosol]
   Genes: V3C99_014311

480. MAR06527
   chloride [extracellular] + NH4+ [extracellular] -> chloride [cytosol] + NH4+ [cytosol]
   Genes: V3C99_009272

481. MAR08671
   chloride [extracellular] + 2 iodide [cytosol] -> chloride [cytosol] + 2 iodide [extracellular]
   Genes: V3C99_016608

482. MAR06989
   iodide [extracellular] + Na+ [extracellular] -> iodide [cytosol] + Na+ [cytosol]
   Genes: V3C99_009171

483. MAR07739
   iodide [cytosol] -> iodide [extracellular]
   Genes: V3C99_009171

484. MAR08924
   iodide [extracellular] + 2 Na+ [extracellular] -> iodide [cytosol] + 2 Na+ [cytosol]
   Genes: V3C99_009171

485. MAR06990
   iodide [cytosol] <-> iodide [endoplasmic reticulum]

486. MAR09591
   alanine [extracellular] + chloride [extracellular] + 2 Na+ [extracellular] -> alanine [cytosol] + chloride [cytosol] + 2 Na+ [cytosol]
   Genes: V3C99_002716

487. MAR05458
   alanine [cytosol] + glycine [extracellular] <-> alanine [extracellular] + glycine [cytosol]
   Genes: V3C99_007156

488. MAR05077
   alanine [extracellular] -> alanine [cytosol]
   Genes: V3C99_000117 or V3C99_007156

489. MAR05473
   alanine [cytosol] + glutamine [extracellular] <-> alanine [extracellular] + glutamine [cytosol]
   Genes: V3C99_007156

490. MAR05305
   alanine [extracellular] + Na+ [extracellular] -> alanine [cytosol] + Na+ [cytosol]
   Genes: V3C99_017115

491. MAR05587
   alanine [cytosol] + glycine [extracellular] + Na+ [extracellular] -> alanine [extracellular] + glycine [cytosol] + Na+ [cytosol]
   Genes: V3C99_007156

492. MAR05602
   alanine [extracellular] + glycine [cytosol] + Na+ [extracellular] -> alanine [cytosol] + glycine [extracellular] + Na+ [cytosol]
   Genes: V3C99_007156

493. MAR05618
   alanine [cytosol] + glutamine [extracellular] + Na+ [extracellular] -> alanine [extracellular] + glutamine [cytosol] + Na+ [cytosol]
   Genes: V3C99_007156 or V3C99_017115

494. MAR05603
   alanine [extracellular] + glutamine [cytosol] + Na+ [extracellular] -> alanine [cytosol] + glutamine [extracellular] + Na+ [cytosol]
   Genes: V3C99_007156 or V3C99_017115

495. MAR05633
   alanine [cytosol] + Na+ [extracellular] + serine [extracellular] -> alanine [extracellular] + Na+ [cytosol] + serine [cytosol]
   Genes: V3C99_007156 or V3C99_017115

496. MAR05604
   alanine [extracellular] + Na+ [extracellular] + serine [cytosol] -> alanine [cytosol] + Na+ [cytosol] + serine [extracellular]
   Genes: V3C99_007156 or V3C99_017115

497. MAR05648
   alanine [cytosol] + methionine [extracellular] + Na+ [extracellular] -> alanine [extracellular] + methionine [cytosol] + Na+ [cytosol]
   Genes: V3C99_007156

498. MAR05605
   alanine [extracellular] + methionine [cytosol] + Na+ [extracellular] -> alanine [cytosol] + methionine [extracellular] + Na+ [cytosol]
   Genes: V3C99_007156

499. MAR05663
   alanine [cytosol] + Na+ [extracellular] + tryptophan [extracellular] -> alanine [extracellular] + Na+ [cytosol] + tryptophan [cytosol]
   Genes: V3C99_007156

500. MAR05606
   alanine [extracellular] + Na+ [extracellular] + tryptophan [cytosol] -> alanine [cytosol] + Na+ [cytosol] + tryptophan [extracellular]
   Genes: V3C99_007156

501. MAR05678
   alanine [cytosol] + Na+ [extracellular] + phenylalanine [extracellular] -> alanine [extracellular] + Na+ [cytosol] + phenylalanine [cytosol]
   Genes: V3C99_007156

502. MAR05607
   alanine [extracellular] + Na+ [extracellular] + phenylalanine [cytosol] -> alanine [cytosol] + Na+ [cytosol] + phenylalanine [extracellular]
   Genes: V3C99_007156

503. MAR05693
   alanine [cytosol] + Na+ [extracellular] + tyrosine [extracellular] -> alanine [extracellular] + Na+ [cytosol] + tyrosine [cytosol]
   Genes: V3C99_007156

504. MAR05608
   alanine [extracellular] + Na+ [extracellular] + tyrosine [cytosol] -> alanine [cytosol] + Na+ [cytosol] + tyrosine [extracellular]
   Genes: V3C99_007156

505. MAR05708
   alanine [cytosol] + cysteine [extracellular] + Na+ [extracellular] -> alanine [extracellular] + cysteine [cytosol] + Na+ [cytosol]
   Genes: V3C99_007156 or V3C99_017115

506. MAR05609
   alanine [extracellular] + cysteine [cytosol] + Na+ [extracellular] -> alanine [cytosol] + cysteine [extracellular] + Na+ [cytosol]
   Genes: V3C99_007156 or V3C99_017115

507. MAR05723
   alanine [cytosol] + leucine [extracellular] + Na+ [extracellular] -> alanine [extracellular] + leucine [cytosol] + Na+ [cytosol]
   Genes: V3C99_007156

508. MAR05610
   alanine [extracellular] + leucine [cytosol] + Na+ [extracellular] -> alanine [cytosol] + leucine [extracellular] + Na+ [cytosol]
   Genes: V3C99_007156

509. MAR05738
   alanine [cytosol] + Na+ [extracellular] + proline [extracellular] -> alanine [extracellular] + Na+ [cytosol] + proline [cytosol]
   Genes: V3C99_007156

510. MAR05611
   alanine [extracellular] + Na+ [extracellular] + proline [cytosol] -> alanine [cytosol] + Na+ [cytosol] + proline [extracellular]
   Genes: V3C99_007156

511. MAR05753
   alanine [cytosol] + asparagine [extracellular] + Na+ [extracellular] -> alanine [extracellular] + asparagine [cytosol] + Na+ [cytosol]
   Genes: V3C99_007156 or V3C99_017115

512. MAR05612
   alanine [extracellular] + asparagine [cytosol] + Na+ [extracellular] -> alanine [cytosol] + asparagine [extracellular] + Na+ [cytosol]
   Genes: V3C99_007156 or V3C99_017115

513. MAR05768
   alanine [cytosol] + Na+ [extracellular] + valine [extracellular] -> alanine [extracellular] + Na+ [cytosol] + valine [cytosol]
   Genes: V3C99_007156

514. MAR05613
   alanine [extracellular] + Na+ [extracellular] + valine [cytosol] -> alanine [cytosol] + Na+ [cytosol] + valine [extracellular]
   Genes: V3C99_007156

515. MAR05783
   alanine [cytosol] + Na+ [extracellular] + threonine [extracellular] -> alanine [extracellular] + Na+ [cytosol] + threonine [cytosol]
   Genes: V3C99_007156 or V3C99_017115

516. MAR05614
   alanine [extracellular] + Na+ [extracellular] + threonine [cytosol] -> alanine [cytosol] + Na+ [cytosol] + threonine [extracellular]
   Genes: V3C99_007156 or V3C99_017115

517. MAR05798
   alanine [cytosol] + homoserine [extracellular] + Na+ [extracellular] -> alanine [extracellular] + homoserine [cytosol] + Na+ [cytosol]
   Genes: V3C99_007156

518. MAR05615
   alanine [extracellular] + homoserine [cytosol] + Na+ [extracellular] -> alanine [cytosol] + homoserine [extracellular] + Na+ [cytosol]
   Genes: V3C99_007156

519. MAR05813
   alanine [cytosol] + isoleucine [extracellular] + Na+ [extracellular] -> alanine [extracellular] + isoleucine [cytosol] + Na+ [cytosol]
   Genes: V3C99_007156

520. MAR05616
   alanine [extracellular] + isoleucine [cytosol] + Na+ [extracellular] -> alanine [cytosol] + isoleucine [extracellular] + Na+ [cytosol]
   Genes: V3C99_007156

521. MAR05908
   alanine [cytosol] + lysine [extracellular] -> alanine [extracellular] + lysine [cytosol]
   Genes: V3C99_007156 and V3C99_011790

522. MAR05832
   alanine [extracellular] + lysine [cytosol] + Na+ [extracellular] -> alanine [cytosol] + lysine [extracellular] + Na+ [cytosol]
   Genes: V3C99_007156

523. MAR05924
   alanine [cytosol] + arginine [extracellular] -> alanine [extracellular] + arginine [cytosol]
   Genes: V3C99_007156 and V3C99_011790

524. MAR05833
   alanine [extracellular] + arginine [cytosol] + Na+ [extracellular] -> alanine [cytosol] + arginine [extracellular] + Na+ [cytosol]
   Genes: V3C99_007156

525. MAR05940
   alanine [cytosol] + ornithine [extracellular] -> alanine [extracellular] + ornithine [cytosol]
   Genes: V3C99_007156 and V3C99_011790

526. MAR05834
   alanine [extracellular] + Na+ [extracellular] + ornithine [cytosol] -> alanine [cytosol] + Na+ [cytosol] + ornithine [extracellular]
   Genes: V3C99_007156

527. MAR05956
   alanine [cytosol] + histidine [extracellular] -> alanine [extracellular] + histidine [cytosol]
   Genes: V3C99_007156 and V3C99_011790

528. MAR05835
   alanine [extracellular] + histidine [cytosol] + Na+ [extracellular] -> alanine [cytosol] + histidine [extracellular] + Na+ [cytosol]
   Genes: V3C99_007156

529. MAR05972
   alanine [cytosol] + citrulline [extracellular] -> alanine [extracellular] + citrulline [cytosol]
   Genes: V3C99_007156 and V3C99_011790

530. MAR05836
   alanine [extracellular] + citrulline [cytosol] + Na+ [extracellular] -> alanine [cytosol] + citrulline [extracellular] + Na+ [cytosol]
   Genes: V3C99_007156

531. MAR04790
   alanine [cytosol] <-> alanine [peroxisome]

532. L-Alanine Reversible Transport via Proton Symport, Lysosomal (MAR00066)
   alanine [lysosome] + H+ [lysosome] <-> alanine [cytosol] + H+ [cytosol]
   Genes: V3C99_000117

533. Transport of L-Cystine (L-Alanine antiport) by B0, +At Transporter (MAR06891)
   alanine [cytosol] + cystine [extracellular] -> alanine [extracellular] + cystine [cytosol]
   Genes: V3C99_011790

534. MAR06372
   alanine [extracellular] + H+ [extracellular] -> alanine [cytosol] + H+ [cytosol]
   Genes: V3C99_000117

535. MAR05482
   alanine [cytosol] + asparagine [extracellular] <-> alanine [extracellular] + asparagine [cytosol]
   Genes: V3C99_004581 or V3C99_007156

536. Transport of Alanine by Y+Lat1 Or Y+Lat2 with Symporter of H (MAR06863)
   alanine [extracellular] + arginine [cytosol] + H+ [extracellular] -> alanine [cytosol] + arginine [extracellular] + H+ [cytosol]
   Genes: V3C99_007156

537. MAR05480
   alanine [cytosol] + leucine [extracellular] <-> alanine [extracellular] + leucine [cytosol]
   Genes: V3C99_004581 or V3C99_007156

538. Transport of Hydroxy-Proline (MAR07753)
   alanine [extracellular] + Na+ [extracellular] + trans-4-hydroxy-L-proline [cytosol] -> alanine [cytosol] + Na+ [cytosol] + trans-4-hydroxy-L-proline [extracellular]
   Genes: V3C99_017115

539. MAR05484
   alanine [cytosol] + threonine [extracellular] <-> alanine [extracellular] + threonine [cytosol]
   Genes: V3C99_004581 or V3C99_007156

540. MAR05483
   alanine [cytosol] + valine [extracellular] <-> alanine [extracellular] + valine [cytosol]
   Genes: V3C99_004581 or V3C99_007156

541. MAR05474
   alanine [cytosol] + serine [extracellular] <-> alanine [extracellular] + serine [cytosol]
   Genes: V3C99_004581 or V3C99_007156

542. Alanine Transport by B0At3 (MAR09869)
   alanine [extracellular] + chloride [extracellular] + Na+ [extracellular] -> alanine [cytosol] + chloride [cytosol] + Na+ [cytosol]
   Genes: V3C99_017463

543. MAR05479
   alanine [cytosol] + cysteine [extracellular] <-> alanine [extracellular] + cysteine [cytosol]
   Genes: V3C99_004581 or V3C99_007156

544. MAR05475
   alanine [cytosol] + methionine [extracellular] <-> alanine [extracellular] + methionine [cytosol]
   Genes: V3C99_004581 or V3C99_007156

545. MAR05476
   alanine [cytosol] + tryptophan [extracellular] <-> alanine [extracellular] + tryptophan [cytosol]
   Genes: V3C99_004581 or V3C99_007156

546. MAR05486
   alanine [cytosol] + isoleucine [extracellular] <-> alanine [extracellular] + isoleucine [cytosol]
   Genes: V3C99_004581 or V3C99_007156

547. MAR05478
   alanine [cytosol] + tyrosine [extracellular] <-> alanine [extracellular] + tyrosine [cytosol]
   Genes: V3C99_004581 or V3C99_007156

548. MAR05481
   alanine [cytosol] + proline [extracellular] <-> alanine [extracellular] + proline [cytosol]
   Genes: V3C99_004581 or V3C99_007156

549. MAR05485
   alanine [cytosol] + homoserine [extracellular] <-> alanine [extracellular] + homoserine [cytosol]
   Genes: V3C99_004581 or V3C99_007156

550. MAR05477
   alanine [cytosol] + phenylalanine [extracellular] <-> alanine [extracellular] + phenylalanine [cytosol]
   Genes: V3C99_004581 or V3C99_007156

551. MAR05082
   phenylalanine [cytosol] <-> phenylalanine [extracellular]
   Genes: V3C99_000117 or V3C99_007156

552. MAR05533
   phenylalanine [cytosol] + tyrosine [extracellular] <-> phenylalanine [extracellular] + tyrosine [cytosol]
   Genes: V3C99_003397

553. MAR05534
   cysteine [cytosol] + phenylalanine [extracellular] <-> cysteine [extracellular] + phenylalanine [cytosol]
   Genes: V3C99_003397

554. MAR05084
   cysteine [extracellular] -> cysteine [cytosol]
   Genes: V3C99_000117 or V3C99_007156

555. MAR05465
   cysteine [cytosol] + glycine [extracellular] <-> cysteine [extracellular] + glycine [cytosol]
   Genes: V3C99_007156

556. MAR05492
   cysteine [cytosol] + glutamine [extracellular] <-> cysteine [extracellular] + glutamine [cytosol]
   Genes: V3C99_007156

557. MAR05550
   cysteine [extracellular] + leucine [cytosol] -> cysteine [cytosol] + leucine [extracellular]
   Genes: V3C99_011790

558. MAR05594
   cysteine [cytosol] + glycine [extracellular] + Na+ [extracellular] -> cysteine [extracellular] + glycine [cytosol] + Na+ [cytosol]
   Genes: V3C99_007156

559. MAR05707
   cysteine [extracellular] + glycine [cytosol] + Na+ [extracellular] -> cysteine [cytosol] + glycine [extracellular] + Na+ [cytosol]
   Genes: V3C99_007156

560. MAR05624
   cysteine [cytosol] + glutamine [extracellular] + Na+ [extracellular] -> cysteine [extracellular] + glutamine [cytosol] + Na+ [cytosol]
   Genes: V3C99_007156 or V3C99_017115

561. MAR05709
   cysteine [extracellular] + glutamine [cytosol] + Na+ [extracellular] -> cysteine [cytosol] + glutamine [extracellular] + Na+ [cytosol]
   Genes: V3C99_007156 or V3C99_017115

562. MAR05639
   cysteine [cytosol] + Na+ [extracellular] + serine [extracellular] -> cysteine [extracellular] + Na+ [cytosol] + serine [cytosol]
   Genes: V3C99_007156 or V3C99_017115

563. MAR05710
   cysteine [extracellular] + Na+ [extracellular] + serine [cytosol] -> cysteine [cytosol] + Na+ [cytosol] + serine [extracellular]
   Genes: V3C99_007156 or V3C99_017115

564. MAR05654
   cysteine [cytosol] + methionine [extracellular] + Na+ [extracellular] -> cysteine [extracellular] + methionine [cytosol] + Na+ [cytosol]
   Genes: V3C99_007156

565. MAR05711
   cysteine [extracellular] + methionine [cytosol] + Na+ [extracellular] -> cysteine [cytosol] + methionine [extracellular] + Na+ [cytosol]
   Genes: V3C99_007156

566. MAR05669
   cysteine [cytosol] + Na+ [extracellular] + tryptophan [extracellular] -> cysteine [extracellular] + Na+ [cytosol] + tryptophan [cytosol]
   Genes: V3C99_007156

567. MAR05712
   cysteine [extracellular] + Na+ [extracellular] + tryptophan [cytosol] -> cysteine [cytosol] + Na+ [cytosol] + tryptophan [extracellular]
   Genes: V3C99_007156

568. MAR05684
   cysteine [cytosol] + Na+ [extracellular] + phenylalanine [extracellular] -> cysteine [extracellular] + Na+ [cytosol] + phenylalanine [cytosol]
   Genes: V3C99_007156

569. MAR05713
   cysteine [extracellular] + Na+ [extracellular] + phenylalanine [cytosol] -> cysteine [cytosol] + Na+ [cytosol] + phenylalanine [extracellular]
   Genes: V3C99_007156

570. MAR05699
   cysteine [cytosol] + Na+ [extracellular] + tyrosine [extracellular] -> cysteine [extracellular] + Na+ [cytosol] + tyrosine [cytosol]
   Genes: V3C99_007156

571. MAR05714
   cysteine [extracellular] + Na+ [extracellular] + tyrosine [cytosol] -> cysteine [cytosol] + Na+ [cytosol] + tyrosine [extracellular]
   Genes: V3C99_007156

572. MAR05730
   cysteine [cytosol] + leucine [extracellular] + Na+ [extracellular] -> cysteine [extracellular] + leucine [cytosol] + Na+ [cytosol]
   Genes: V3C99_007156

573. MAR05715
   cysteine [extracellular] + leucine [cytosol] + Na+ [extracellular] -> cysteine [cytosol] + leucine [extracellular] + Na+ [cytosol]
   Genes: V3C99_007156

574. MAR05745
   cysteine [cytosol] + Na+ [extracellular] + proline [extracellular] -> cysteine [extracellular] + Na+ [cytosol] + proline [cytosol]
   Genes: V3C99_007156

575. MAR05716
   cysteine [extracellular] + Na+ [extracellular] + proline [cytosol] -> cysteine [cytosol] + Na+ [cytosol] + proline [extracellular]
   Genes: V3C99_007156

576. MAR05760
   asparagine [extracellular] + cysteine [cytosol] + Na+ [extracellular] -> asparagine [cytosol] + cysteine [extracellular] + Na+ [cytosol]
   Genes: V3C99_007156 or V3C99_017115

577. MAR05528
   asparagine [cytosol] + tryptophan [extracellular] <-> asparagine [extracellular] + tryptophan [cytosol]
   Genes: V3C99_003397

578. MAR05088
   asparagine [extracellular] -> asparagine [cytosol]
   Genes: V3C99_000117 or V3C99_007156

579. MAR05537
   asparagine [cytosol] + phenylalanine [extracellular] <-> asparagine [extracellular] + phenylalanine [cytosol]
   Genes: V3C99_003397

580. MAR05752
   asparagine [extracellular] + glycine [cytosol] + Na+ [extracellular] -> asparagine [cytosol] + glycine [extracellular] + Na+ [cytosol]
   Genes: V3C99_007156

581. MAR05597
   asparagine [cytosol] + glycine [extracellular] + Na+ [extracellular] -> asparagine [extracellular] + glycine [cytosol] + Na+ [cytosol]
   Genes: V3C99_007156

582. MAR05754
   asparagine [extracellular] + glutamine [cytosol] + Na+ [extracellular] -> asparagine [cytosol] + glutamine [extracellular] + Na+ [cytosol]
   Genes: V3C99_007156 or V3C99_017115

583. MAR05627
   asparagine [cytosol] + glutamine [extracellular] + Na+ [extracellular] -> asparagine [extracellular] + glutamine [cytosol] + Na+ [cytosol]
   Genes: V3C99_007156 or V3C99_017115

584. MAR05755
   asparagine [extracellular] + Na+ [extracellular] + serine [cytosol] -> asparagine [cytosol] + Na+ [cytosol] + serine [extracellular]
   Genes: V3C99_007156 or V3C99_017115

585. MAR05642
   asparagine [cytosol] + Na+ [extracellular] + serine [extracellular] -> asparagine [extracellular] + Na+ [cytosol] + serine [cytosol]
   Genes: V3C99_007156 or V3C99_017115

586. MAR05756
   asparagine [extracellular] + methionine [cytosol] + Na+ [extracellular] -> asparagine [cytosol] + methionine [extracellular] + Na+ [cytosol]
   Genes: V3C99_007156

587. MAR05657
   asparagine [cytosol] + methionine [extracellular] + Na+ [extracellular] -> asparagine [extracellular] + methionine [cytosol] + Na+ [cytosol]
   Genes: V3C99_007156

588. MAR05757
   asparagine [extracellular] + Na+ [extracellular] + tryptophan [cytosol] -> asparagine [cytosol] + Na+ [cytosol] + tryptophan [extracellular]
   Genes: V3C99_007156

589. MAR05672
   asparagine [cytosol] + Na+ [extracellular] + tryptophan [extracellular] -> asparagine [extracellular] + Na+ [cytosol] + tryptophan [cytosol]
   Genes: V3C99_007156

590. MAR05758
   asparagine [extracellular] + Na+ [extracellular] + phenylalanine [cytosol] -> asparagine [cytosol] + Na+ [cytosol] + phenylalanine [extracellular]
   Genes: V3C99_007156

591. MAR05687
   asparagine [cytosol] + Na+ [extracellular] + phenylalanine [extracellular] -> asparagine [extracellular] + Na+ [cytosol] + phenylalanine [cytosol]
   Genes: V3C99_007156

592. MAR05759
   asparagine [extracellular] + Na+ [extracellular] + tyrosine [cytosol] -> asparagine [cytosol] + Na+ [cytosol] + tyrosine [extracellular]
   Genes: V3C99_007156

593. MAR05702
   asparagine [cytosol] + Na+ [extracellular] + tyrosine [extracellular] -> asparagine [extracellular] + Na+ [cytosol] + tyrosine [cytosol]
   Genes: V3C99_007156

594. MAR05761
   asparagine [extracellular] + leucine [cytosol] + Na+ [extracellular] -> asparagine [cytosol] + leucine [extracellular] + Na+ [cytosol]
   Genes: V3C99_007156

595. MAR05717
   asparagine [cytosol] + cysteine [extracellular] + Na+ [extracellular] -> asparagine [extracellular] + cysteine [cytosol] + Na+ [cytosol]
   Genes: V3C99_007156 or V3C99_017115

596. MAR05762
   asparagine [extracellular] + Na+ [extracellular] + proline [cytosol] -> asparagine [cytosol] + Na+ [cytosol] + proline [extracellular]
   Genes: V3C99_007156

597. MAR05732
   asparagine [cytosol] + leucine [extracellular] + Na+ [extracellular] -> asparagine [extracellular] + leucine [cytosol] + Na+ [cytosol]
   Genes: V3C99_007156

598. MAR05763
   asparagine [extracellular] + Na+ [extracellular] + valine [cytosol] -> asparagine [cytosol] + Na+ [cytosol] + valine [extracellular]
   Genes: V3C99_007156

599. MAR05747
   asparagine [cytosol] + Na+ [extracellular] + proline [extracellular] -> asparagine [extracellular] + Na+ [cytosol] + proline [cytosol]
   Genes: V3C99_007156

600. MAR05764
   asparagine [extracellular] + Na+ [extracellular] + threonine [cytosol] -> asparagine [cytosol] + Na+ [cytosol] + threonine [extracellular]
   Genes: V3C99_007156 or V3C99_017115

601. MAR05778
   asparagine [cytosol] + Na+ [extracellular] + valine [extracellular] -> asparagine [extracellular] + Na+ [cytosol] + valine [cytosol]
   Genes: V3C99_007156

602. MAR05765
   asparagine [extracellular] + homoserine [cytosol] + Na+ [extracellular] -> asparagine [cytosol] + homoserine [extracellular] + Na+ [cytosol]
   Genes: V3C99_007156

603. MAR05793
   asparagine [cytosol] + Na+ [extracellular] + threonine [extracellular] -> asparagine [extracellular] + Na+ [cytosol] + threonine [cytosol]
   Genes: V3C99_007156 or V3C99_017115

604. MAR05766
   asparagine [extracellular] + isoleucine [cytosol] + Na+ [extracellular] -> asparagine [cytosol] + isoleucine [extracellular] + Na+ [cytosol]
   Genes: V3C99_007156

605. MAR05808
   asparagine [cytosol] + homoserine [extracellular] + Na+ [extracellular] -> asparagine [extracellular] + homoserine [cytosol] + Na+ [cytosol]
   Genes: V3C99_007156

606. MAR05882
   asparagine [extracellular] + lysine [cytosol] + Na+ [extracellular] -> asparagine [cytosol] + lysine [extracellular] + Na+ [cytosol]
   Genes: V3C99_007156

607. MAR05823
   asparagine [cytosol] + isoleucine [extracellular] + Na+ [extracellular] -> asparagine [extracellular] + isoleucine [cytosol] + Na+ [cytosol]
   Genes: V3C99_007156

608. MAR05883
   arginine [cytosol] + asparagine [extracellular] + Na+ [extracellular] -> arginine [extracellular] + asparagine [cytosol] + Na+ [cytosol]
   Genes: V3C99_007156

609. MAR05578
   arginine [cytosol] + lysine [extracellular] <-> arginine [extracellular] + lysine [cytosol]
   Genes: V3C99_007156

610. MAR05582
   arginine [cytosol] + ornithine [extracellular] <-> arginine [extracellular] + ornithine [cytosol]
   Genes: V3C99_007156

611. MAR05583
   arginine [cytosol] + histidine [extracellular] <-> arginine [extracellular] + histidine [cytosol]
   Genes: V3C99_007156

612. MAR05584
   arginine [cytosol] + citrulline [extracellular] <-> arginine [extracellular] + citrulline [cytosol]
   Genes: V3C99_007156

613. MAR05923
   arginine [extracellular] + glycine [cytosol] -> arginine [cytosol] + glycine [extracellular]
   Genes: V3C99_007156 and V3C99_011790

614. MAR05828
   arginine [cytosol] + glycine [extracellular] + Na+ [extracellular] -> arginine [extracellular] + glycine [cytosol] + Na+ [cytosol]
   Genes: V3C99_007156

615. MAR05925
   arginine [extracellular] + glutamine [cytosol] -> arginine [cytosol] + glutamine [extracellular]
   Genes: V3C99_007156 and V3C99_011790

616. MAR05838
   arginine [cytosol] + glutamine [extracellular] + Na+ [extracellular] -> arginine [extracellular] + glutamine [cytosol] + Na+ [cytosol]
   Genes: V3C99_007156

617. MAR05926
   arginine [extracellular] + serine [cytosol] -> arginine [cytosol] + serine [extracellular]
   Genes: V3C99_007156 and V3C99_011790

618. MAR05843
   arginine [cytosol] + Na+ [extracellular] + serine [extracellular] -> arginine [extracellular] + Na+ [cytosol] + serine [cytosol]
   Genes: V3C99_007156

619. MAR05927
   arginine [extracellular] + methionine [cytosol] -> arginine [cytosol] + methionine [extracellular]
   Genes: V3C99_007156 and V3C99_011790

620. MAR05848
   arginine [cytosol] + methionine [extracellular] + Na+ [extracellular] -> arginine [extracellular] + methionine [cytosol] + Na+ [cytosol]
   Genes: V3C99_007156

621. MAR05928
   arginine [extracellular] + tryptophan [cytosol] -> arginine [cytosol] + tryptophan [extracellular]
   Genes: V3C99_007156 and V3C99_011790

622. MAR05853
   arginine [cytosol] + Na+ [extracellular] + tryptophan [extracellular] -> arginine [extracellular] + Na+ [cytosol] + tryptophan [cytosol]
   Genes: V3C99_007156

623. MAR05929
   arginine [extracellular] + phenylalanine [cytosol] -> arginine [cytosol] + phenylalanine [extracellular]
   Genes: V3C99_007156 and V3C99_011790

624. MAR05858
   arginine [cytosol] + Na+ [extracellular] + phenylalanine [extracellular] -> arginine [extracellular] + Na+ [cytosol] + phenylalanine [cytosol]
   Genes: V3C99_007156

625. MAR05930
   arginine [extracellular] + tyrosine [cytosol] -> arginine [cytosol] + tyrosine [extracellular]
   Genes: V3C99_007156 and V3C99_011790

626. MAR05863
   arginine [cytosol] + Na+ [extracellular] + tyrosine [extracellular] -> arginine [extracellular] + Na+ [cytosol] + tyrosine [cytosol]
   Genes: V3C99_007156

627. MAR05931
   arginine [extracellular] + cysteine [cytosol] -> arginine [cytosol] + cysteine [extracellular]
   Genes: V3C99_007156 and V3C99_011790

628. MAR05868
   arginine [cytosol] + cysteine [extracellular] + Na+ [extracellular] -> arginine [extracellular] + cysteine [cytosol] + Na+ [cytosol]
   Genes: V3C99_007156

629. MAR05932
   arginine [extracellular] + leucine [cytosol] -> arginine [cytosol] + leucine [extracellular]
   Genes: V3C99_007156 and V3C99_011790

630. MAR05873
   arginine [cytosol] + leucine [extracellular] + Na+ [extracellular] -> arginine [extracellular] + leucine [cytosol] + Na+ [cytosol]
   Genes: V3C99_007156

631. MAR05933
   arginine [extracellular] + proline [cytosol] -> arginine [cytosol] + proline [extracellular]
   Genes: V3C99_007156 and V3C99_011790

632. MAR05878
   arginine [cytosol] + Na+ [extracellular] + proline [extracellular] -> arginine [extracellular] + Na+ [cytosol] + proline [cytosol]
   Genes: V3C99_007156

633. MAR05934
   arginine [extracellular] + asparagine [cytosol] -> arginine [cytosol] + asparagine [extracellular]
   Genes: V3C99_007156 and V3C99_011790

634. MAR05888
   arginine [cytosol] + Na+ [extracellular] + valine [extracellular] -> arginine [extracellular] + Na+ [cytosol] + valine [cytosol]
   Genes: V3C99_007156

635. MAR05935
   arginine [extracellular] + valine [cytosol] -> arginine [cytosol] + valine [extracellular]
   Genes: V3C99_007156 and V3C99_011790

636. MAR05893
   arginine [cytosol] + Na+ [extracellular] + threonine [extracellular] -> arginine [extracellular] + Na+ [cytosol] + threonine [cytosol]
   Genes: V3C99_007156

637. MAR05936
   arginine [extracellular] + threonine [cytosol] -> arginine [cytosol] + threonine [extracellular]
   Genes: V3C99_007156 and V3C99_011790

638. MAR05898
   arginine [cytosol] + homoserine [extracellular] + Na+ [extracellular] -> arginine [extracellular] + homoserine [cytosol] + Na+ [cytosol]
   Genes: V3C99_007156

639. MAR05937
   arginine [extracellular] + homoserine [cytosol] -> arginine [cytosol] + homoserine [extracellular]
   Genes: V3C99_007156 and V3C99_011790

640. MAR05903
   arginine [cytosol] + isoleucine [extracellular] + Na+ [extracellular] -> arginine [extracellular] + isoleucine [cytosol] + Na+ [cytosol]
   Genes: V3C99_007156

641. MAR05938
   arginine [extracellular] + isoleucine [cytosol] -> arginine [cytosol] + isoleucine [extracellular]
   Genes: V3C99_007156 and V3C99_011790

642. MAR06299
   arginine [cytosol] + lysine [mitochondria] + H+ [inner mitochondria] -> arginine [mitochondria] + H+ [mitochondria] + lysine [cytosol]
   Genes: V3C99_002294

643. MAR06300
   arginine [mitochondria] + lysine [cytosol] + H+ [inner mitochondria] -> arginine [cytosol] + H+ [mitochondria] + lysine [mitochondria]
   Genes: V3C99_002294